Fatty acid beta-oxidation in Novosphingobium flavum

Class: Lipid metabolism. Proteins placed by automatic annotation (unreviewed entries).

Member: 3-hydroxyacyl-CoA dehydrogenase (EC 1.1.1.35). Genes: H7F51_10135 (A0A7X1FRZ3), H7F51_12205 (A0A7X1KM59)
  a (3S)-3-hydroxyacyl-CoA + NAD(+) = a 3-oxoacyl-CoA + NADH + H(+) [RHEA:22432]
